Organism: Homo sapiens

Components:
1. CDC42BPA (Serine/threonine-protein kinase MRCK alpha, UniProt Q5VT25)
2. KCTD17 (BTB/POZ domain-containing protein KCTD17, UniProt Q8N5Z5)
3. FAM89A (Protein FAM89A, UniProt Q96GI7)
4. NLRP1 (NACHT, LRR and PYD domains-containing protein 1, UniProt Q9C000)
5. THAP9 (DNA transposase THAP9, UniProt Q9H5L6)

hu.MAP: huMAP3_06299.1
Evidence: machine learning method evidence used in automatic assertion (ECO:0008004)

Complex: Predicted complex CDC42BPA-FAM89A-KCTD17-NLRP1 and others
Complex Portal accession: CPX-18874